Iron-sulfur cluster biosynthesis in Candidatus Profftella armatura

Class: Cofactor biosynthesis. Proteins placed by automatic annotation (unreviewed entries).

Member: cysteine desulfurase (EC 2.8.1.7). Genes: iscS (SSDC_00030, S5RL74)
  (sulfur carrier)-H + L-cysteine = (sulfur carrier)-SH + L-alanine [RHEA:43892]
